Quorum sensing - Bradyrhizobium canariense
KEGG pathway bcan02024
Organism: Bradyrhizobium canariense (Prokaryotes > Bacteria > Alphaproteobacteria > Bradyrhizobium)
The steps and any description are KEGG's general ones. This genome's genes are matched to them by orthology.
Class: Cellular Processes > Cellular community - prokaryotes

[Interactions and regulation (reference wiring, genes placed by orthology)]
  BcanWSM471_35510 [bjaI] is linked to BcanWSM471_35515 [bjaR1] via N-(4-Coumaroyl)-L-homoserine lactone.
  BcanWSM471_35515 [bjaR1] induces expression of BcanWSM471_35510 [bjaI].
  BcanWSM471_08110 [traI] is linked to BcanWSM471_08115 [traR] via N-(3-Oxooctanoyl)homoserine lactone.
  BcanWSM471_08115 [traR] induces expression of BcanWSM471_08110 [traI] and trbB group (trbB, trbJ, trbL, trbG, BcanWSM471_08055 [trbC], BcanWSM471_08060 [trbD], BcanWSM471_08065 [trbE], BcanWSM471_08085 [trbF], BcanWSM471_08095 [trbI]).
  BcanWSM471_02465 [crp] group (BcanWSM471_02465 [crp], BcanWSM471_26435 [crp], BcanWSM471_26795 [crp], BcanWSM471_15255 [crp], BcanWSM471_31905 [crp], BcanWSM471_34795 [crp], BcanWSM471_36440 [crp]) induces expression of BcanWSM471_36160 [zur].

[Genes]
  hfq (BcanWSM471_20210): RNA chaperone Hfq [K03666]
  BcanWSM471_16360: 3-deoxy-7-phosphoheptulonate synthase class II [K01626; EC 2.5.1.54]
  BcanWSM471_19305: 3-deoxy-7-phosphoheptulonate synthase [K01626; EC 2.5.1.54]
  BcanWSM471_25010: PhzF family phenazine biosynthesis protein [K06998; EC 5.3.3.17]
  BcanWSM471_29905: response regulator transcription factor [K07667]
  BcanWSM471_35510: GNAT family N-acetyltransferase [K18096; EC 2.3.1.228, 2.3.1.229, 2.3.1.-]
  BcanWSM471_35515: LuxR family transcriptional regulator [K18098]
  BcanWSM471_08110: acyl-homoserine-lactone synthase [K22955; EC 2.3.1.184]
  BcanWSM471_08115: LuxR family transcriptional regulator [K19732]
  trbB (BcanWSM471_08050): P-type conjugative transfer ATPase TrbB [K20527; EC 7.4.2.8]
  BcanWSM471_08055: TrbC/VirB2 family protein [K20528]
  BcanWSM471_08060: VirB3 family type IV secretion system protein [K20529]
  BcanWSM471_08065: conjugal transfer protein TrbE [K20530; EC 7.4.2.8]
  trbJ (BcanWSM471_08070): P-type conjugative transfer protein TrbJ [K20266]
  trbL (BcanWSM471_08080): P-type conjugative transfer protein TrbL [K07344]
  BcanWSM471_08085: conjugal transfer protein TrbF [K20531]
  trbG (BcanWSM471_08090): P-type conjugative transfer protein TrbG [K20532]
  BcanWSM471_08095: TrbI/VirB10 family protein [K20533]
  BcanWSM471_08305: ABC transporter substrate-binding protein [K02055]
  BcanWSM471_16000: ABC transporter substrate-binding protein [K02055]
  BcanWSM471_24625: PotD/PotF family extracellular solute-binding protein [K02055]
  BcanWSM471_29290: ABC transporter substrate-binding protein [K02055]
  BcanWSM471_30010: extracellular solute-binding protein [K02055]
  BcanWSM471_31420: ABC transporter substrate-binding protein [K02055]
  BcanWSM471_08315: ABC transporter permease [K02053]
  BcanWSM471_15990: ABC transporter permease [K02053]
  BcanWSM471_24635: ABC transporter permease [K02053]
  BcanWSM471_29300: ABC transporter permease [K02053]
  BcanWSM471_30000: ABC transporter permease [K02053]
  BcanWSM471_31405: ABC transporter permease [K02053]
  BcanWSM471_08310: ABC transporter permease [K02054]
  BcanWSM471_15995: ABC transporter permease [K02054]
  BcanWSM471_24630: ABC transporter permease [K02054]
  BcanWSM471_29295: ABC transporter permease [K02054]
  BcanWSM471_30005: ABC transporter permease [K02054]
  BcanWSM471_31410: ABC transporter permease [K02054]
  BcanWSM471_08165: ABC transporter ATP-binding protein [K02052]
  BcanWSM471_08300: ABC transporter ATP-binding protein [K02052]
  BcanWSM471_16005: ABC transporter ATP-binding protein [K02052]
  BcanWSM471_24620: ABC transporter ATP-binding protein [K02052]
  BcanWSM471_29285: ABC transporter ATP-binding protein [K02052]
  BcanWSM471_29995: ABC transporter ATP-binding protein [K02052]
  BcanWSM471_31415: ABC transporter ATP-binding protein [K02052]
  BcanWSM471_03175: ABC transporter substrate-binding protein [K01999]
  BcanWSM471_03695: ABC transporter substrate-binding protein [K01999]
  BcanWSM471_03840: ABC transporter substrate-binding protein [K01999]
  BcanWSM471_05320: ABC transporter substrate-binding protein [K01999]
  BcanWSM471_05680: ABC transporter substrate-binding protein [K01999]
  BcanWSM471_05785: ABC transporter substrate-binding protein [K01999]
  BcanWSM471_05790: ABC transporter substrate-binding protein [K01999]
  BcanWSM471_05795: ABC transporter substrate-binding protein [K01999]
  BcanWSM471_07315: branched-chain amino acid ABC transporter substrate-binding protein [K01999]
  BcanWSM471_09685: ABC transporter substrate-binding protein [K01999]
  BcanWSM471_12695: substrate-binding protein [K01999]
  BcanWSM471_12715: ABC transporter substrate-binding protein [K01999]
  BcanWSM471_13910: ABC transporter substrate-binding protein [K01999]
  BcanWSM471_14215: ABC transporter substrate-binding protein [K01999]
  BcanWSM471_15805: ABC transporter substrate-binding protein [K01999]
  BcanWSM471_15940: ABC transporter substrate-binding protein [K01999]
  BcanWSM471_16570: ABC transporter substrate-binding protein [K01999]
  BcanWSM471_16840: ABC transporter substrate-binding protein [K01999]
  BcanWSM471_17505: ABC transporter substrate-binding protein [K01999]
  BcanWSM471_17575: ABC transporter substrate-binding protein [K01999]
  BcanWSM471_18215: ABC transporter substrate-binding protein [K01999]
  BcanWSM471_18900: ABC transporter substrate-binding protein [K01999]
  BcanWSM471_23360: ABC transporter substrate-binding protein [K01999]
  BcanWSM471_23375: ABC transporter substrate-binding protein [K01999]
  BcanWSM471_23395: ABC transporter substrate-binding protein [K01999]
  BcanWSM471_24950: ABC transporter substrate-binding protein [K01999]
  BcanWSM471_25150: branched-chain amino acid ABC transporter substrate-binding protein [K01999]
  BcanWSM471_26410: ABC transporter substrate-binding protein [K01999]
  BcanWSM471_26460: ABC transporter substrate-binding protein [K01999]
  BcanWSM471_26885: ABC transporter substrate-binding protein [K01999]
  BcanWSM471_28245: ABC transporter substrate-binding protein [K01999]
  BcanWSM471_28265: ABC transporter substrate-binding protein [K01999]
  BcanWSM471_28275: ABC transporter substrate-binding protein [K01999]
  BcanWSM471_29305: ABC transporter substrate-binding protein [K01999]
  BcanWSM471_30020: ABC transporter substrate-binding protein [K01999]
  BcanWSM471_30380: ABC transporter substrate-binding protein [K01999]
  BcanWSM471_33515: ABC transporter substrate-binding protein [K01999]
  BcanWSM471_34230: ABC transporter substrate-binding protein [K01999]
  BcanWSM471_35535: ABC transporter substrate-binding protein [K01999]
  BcanWSM471_35565: ABC transporter substrate-binding protein [K01999]
  BcanWSM471_35575: ABC transporter substrate-binding protein [K01999]
  BcanWSM471_35840: ABC transporter substrate-binding protein [K01999]
  BcanWSM471_36265: ABC transporter substrate-binding protein [K01999]
  BcanWSM471_36270: ABC transporter substrate-binding protein [K01999]
  BcanWSM471_36375: substrate-binding domain-containing protein [K01999]
  BcanWSM471_03850: branched-chain amino acid ABC transporter permease [K01997]
  BcanWSM471_05295: branched-chain amino acid ABC transporter permease [K01997]
  BcanWSM471_05765: branched-chain amino acid ABC transporter permease [K01997]
  BcanWSM471_05805: branched-chain amino acid ABC transporter permease [K01997]
  BcanWSM471_12700: branched-chain amino acid ABC transporter permease [K01997]
  BcanWSM471_13915: branched-chain amino acid ABC transporter permease [K01997]
  BcanWSM471_15930: branched-chain amino acid ABC transporter permease [K01997]
  BcanWSM471_16575: ABC transporter permease [K01997, K01998]
  BcanWSM471_16845: branched-chain amino acid ABC transporter permease [K01997]
  BcanWSM471_17510: branched-chain amino acid ABC transporter permease [K01997]
  BcanWSM471_24945: branched-chain amino acid ABC transporter permease [K01997]
  BcanWSM471_25130: branched-chain amino acid ABC transporter permease [K01997]
  BcanWSM471_26405: branched-chain amino acid ABC transporter permease [K01997]
  BcanWSM471_26450: branched-chain amino acid ABC transporter permease [K01997]
  BcanWSM471_28250: branched-chain amino acid ABC transporter permease [K01997]
  BcanWSM471_28395: branched-chain amino acid ABC transporter permease [K01997]
  BcanWSM471_30375: ABC transporter permease [K01997, K01998]
  BcanWSM471_35500: branched-chain amino acid ABC transporter permease [K01997]
  BcanWSM471_35540: branched-chain amino acid ABC transporter permease [K01997]
  BcanWSM471_36390: branched-chain amino acid ABC transporter permease [K01997]
  BcanWSM471_03845: branched-chain amino acid ABC transporter permease [K01998]
  BcanWSM471_05300: branched-chain amino acid ABC transporter permease [K01998]
  BcanWSM471_05760: branched-chain amino acid ABC transporter ATP-binding protein/permease [K01995, K01998]
  BcanWSM471_05800: branched-chain amino acid ABC transporter permease [K01998]
  BcanWSM471_12705: branched-chain amino acid ABC transporter ATP-binding protein/permease [K01995, K01998]
  BcanWSM471_13920: branched-chain amino acid ABC transporter permease [K01998]
  BcanWSM471_15925: branched-chain amino acid ABC transporter permease [K01998]
  BcanWSM471_16850: branched-chain amino acid ABC transporter permease [K01998]
  BcanWSM471_17515: branched-chain amino acid ABC transporter permease [K01998]
  BcanWSM471_24940: branched-chain amino acid ABC transporter permease [K01998]
  livM (BcanWSM471_25135): high-affinity branched-chain amino acid ABC transporter permease LivM [K01998]
  BcanWSM471_26400: branched-chain amino acid ABC transporter permease [K01998]
  BcanWSM471_26455: branched-chain amino acid ABC transporter permease [K01998]
  BcanWSM471_28255: branched-chain amino acid ABC transporter permease [K01998]
  BcanWSM471_28390: branched-chain amino acid ABC transporter permease [K01998]
  BcanWSM471_35495: branched-chain amino acid ABC transporter permease [K01998]
  BcanWSM471_35545: branched-chain amino acid ABC transporter permease [K01998]
  BcanWSM471_36395: branched-chain amino acid ABC transporter permease [K01998]
  BcanWSM471_03860: ATP-binding cassette domain-containing protein [K01995]
  BcanWSM471_05305: ABC transporter ATP-binding protein [K01995]
  BcanWSM471_05815: ABC transporter ATP-binding protein [K01995]
  BcanWSM471_13925: ABC transporter ATP-binding protein [K01995]
  BcanWSM471_15920: ABC transporter ATP-binding protein [K01995]
  BcanWSM471_16580: ABC transporter ATP-binding protein [K01995]
  BcanWSM471_16855: ABC transporter ATP-binding protein [K01995]
  BcanWSM471_17495: ABC transporter ATP-binding protein [K01995]
  BcanWSM471_24935: ABC transporter ATP-binding protein [K01995]
  BcanWSM471_25140: ATP-binding cassette domain-containing protein [K01995]
  BcanWSM471_26395: ABC transporter ATP-binding protein [K01995]
  BcanWSM471_26440: ABC transporter ATP-binding protein [K01995]
  BcanWSM471_28405: ABC transporter ATP-binding protein [K01995]
  BcanWSM471_30370: ABC transporter ATP-binding protein [K01995]
  BcanWSM471_35490: ABC transporter ATP-binding protein [K01995]
  BcanWSM471_35550: ABC transporter ATP-binding protein [K01995]
  BcanWSM471_36380: ABC transporter ATP-binding protein [K01995]
  BcanWSM471_03855: ABC transporter ATP-binding protein [K01996]
  BcanWSM471_05310: ABC transporter ATP-binding protein [K01996]
  BcanWSM471_05755: ABC transporter ATP-binding protein [K01996]
  BcanWSM471_05810: ABC transporter ATP-binding protein [K01996]
  BcanWSM471_12710: ABC transporter ATP-binding protein [K01996]
  BcanWSM471_13930: ABC transporter ATP-binding protein [K01996]
  BcanWSM471_16585: ABC transporter ATP-binding protein [K01996]
  BcanWSM471_16860: ABC transporter ATP-binding protein [K01996]
  BcanWSM471_17500: ABC transporter ATP-binding protein [K01996]
  BcanWSM471_24930: ABC transporter ATP-binding protein [K01996]
  BcanWSM471_25145: ABC transporter ATP-binding protein [K01996]
  BcanWSM471_26390: ABC transporter ATP-binding protein [K01996]
  BcanWSM471_26465: ABC transporter ATP-binding protein [K01996]
  BcanWSM471_28400: ABC transporter ATP-binding protein [K01996]
  BcanWSM471_30365: ABC transporter ATP-binding protein [K01996]
  BcanWSM471_35485: ABC transporter ATP-binding protein [K01996]
  BcanWSM471_35555: ABC transporter ATP-binding protein [K01996]
  BcanWSM471_36385: ABC transporter ATP-binding protein [K01996]
  BcanWSM471_22495: N-acyl homoserine lactonase family protein [K13075; EC 3.1.1.81]
  BcanWSM471_05315: AMP-dependent synthetase/ligase [K01897; EC 6.2.1.3]
  pimA (BcanWSM471_05830): dicarboxylate--CoA ligase PimA [K01897; EC 6.2.1.3]
  BcanWSM471_14045: AMP-binding protein [K01897; EC 6.2.1.3]
  BcanWSM471_26445: long-chain fatty acid--CoA ligase [K01897; EC 6.2.1.3]
  BcanWSM471_34235: AMP-binding protein [K01897; EC 6.2.1.3]
  BcanWSM471_34480: long-chain fatty acid--CoA ligase [K01897; EC 6.2.1.3]
  BcanWSM471_35860: AMP-binding protein [K01897; EC 6.2.1.3]
  BcanWSM471_02465: Crp/Fnr family transcriptional regulator [K10914]
  BcanWSM471_26435: Crp/Fnr family transcriptional regulator [K10914]
  BcanWSM471_26795: Crp/Fnr family transcriptional regulator [K10914]
  BcanWSM471_36160: transcriptional repressor [K09823]
  ribD (BcanWSM471_22415): bifunctional diaminohydroxyphosphoribosylaminopyrimidine deaminase/5-amino-6-(5-phosphoribosylamino)uracil reductase RibD [K11752; EC 3.5.4.26, 1.1.1.193]
  BcanWSM471_13600: efflux RND transporter periplasmic adaptor subunit [K18306]
  BcanWSM471_13605: MexW/MexI family multidrug efflux RND transporter permease subunit [K18307]
  BcanWSM471_20010: efflux transporter outer membrane subunit [K18139]
  BcanWSM471_05215: ABC transporter substrate-binding protein [K02035]
  BcanWSM471_05345: ABC transporter substrate-binding protein [K02035]
  BcanWSM471_05350: ABC transporter substrate-binding protein [K02035]
  BcanWSM471_08225: ABC transporter substrate-binding protein [K02035]
  BcanWSM471_08395: ABC transporter substrate-binding protein [K02035]
  BcanWSM471_08560: ABC transporter substrate-binding protein [K02035]
  BcanWSM471_08615: ABC transporter substrate-binding protein [K02035]
  BcanWSM471_13640: ABC transporter substrate-binding protein [K02035]
  BcanWSM471_13685: ABC transporter substrate-binding protein [K02035]
  BcanWSM471_15455: ABC transporter substrate-binding protein [K02035]
  BcanWSM471_15675: ABC transporter substrate-binding protein [K02035]
  BcanWSM471_15695: ABC transporter substrate-binding protein [K02035]
  BcanWSM471_15965: ABC transporter substrate-binding protein [K02035]
  BcanWSM471_20530: ABC transporter substrate-binding protein [K02035]
  BcanWSM471_20755: extracellular solute-binding protein [K02035]
  BcanWSM471_21870: ABC transporter substrate-binding protein [K02035]
  BcanWSM471_24750: ABC transporter substrate-binding protein [K02035]
  BcanWSM471_29620: peptide ABC transporter substrate-binding protein [K02035]
  BcanWSM471_30405: peptide ABC transporter substrate-binding protein [K02035]
  BcanWSM471_31435: ABC transporter substrate-binding protein [K02035]
  BcanWSM471_33470: ABC transporter substrate-binding protein [K02035]
  BcanWSM471_34295: peptide ABC transporter substrate-binding protein [K02035]
  BcanWSM471_35645: ABC transporter substrate-binding protein [K02035]
  BcanWSM471_35865: ABC transporter substrate-binding protein [K02035]
  BcanWSM471_05210: ABC transporter permease [K02033]
  BcanWSM471_05355: ABC transporter permease [K02033]
  BcanWSM471_08230: ABC transporter permease [K02033]
  BcanWSM471_08400: ABC transporter permease [K02033]
  BcanWSM471_08565: ABC transporter permease [K02033]
  BcanWSM471_13635: ABC transporter permease [K02033]
  BcanWSM471_13680: ABC transporter permease [K02033]
  BcanWSM471_15435: ABC transporter permease [K02033]
  BcanWSM471_15680: ABC transporter permease [K02033]
  BcanWSM471_15700: ABC transporter permease [K02033]
  BcanWSM471_15960: ABC transporter permease [K02033]
  BcanWSM471_20515: ABC transporter permease [K02033]
  BcanWSM471_21865: ABC transporter permease [K02033]
  BcanWSM471_24760: ABC transporter permease [K02033]
  BcanWSM471_29615: ABC transporter permease [K02033]
  BcanWSM471_34290: ABC transporter permease [K02033]
  BcanWSM471_35640: ABC transporter permease [K02033]
  BcanWSM471_35870: ABC transporter permease [K02033]
  BcanWSM471_05205: ABC transporter permease [K02034]
  BcanWSM471_05360: ABC transporter permease [K02034]
  BcanWSM471_08235: ABC transporter permease [K02034]
  BcanWSM471_08405: ABC transporter permease [K02034]
  BcanWSM471_08570: ABC transporter permease [K02034]
  BcanWSM471_13630: ABC transporter permease [K02034]
  BcanWSM471_13675: ABC transporter permease [K02034]
  BcanWSM471_15440: ABC transporter permease [K02034]
  BcanWSM471_15685: ABC transporter permease [K02034]
  BcanWSM471_15705: ABC transporter permease [K02034]
  BcanWSM471_15955: ABC transporter permease [K02034]
  BcanWSM471_20510: ABC transporter permease [K02034]
  BcanWSM471_21860: ABC transporter permease [K02034]
  BcanWSM471_24765: ABC transporter permease [K02034]
  BcanWSM471_29610: ABC transporter permease [K02034]
  BcanWSM471_34285: ABC transporter permease [K02034]
  BcanWSM471_35635: ABC transporter permease [K02034]
  BcanWSM471_35875: ABC transporter permease [K02034]
  BcanWSM471_05380: ABC transporter ATP-binding protein [K02031]
  BcanWSM471_08240: ABC transporter ATP-binding protein [K02031]
  BcanWSM471_08410: ABC transporter ATP-binding protein [K02031]
  BcanWSM471_08575: ABC transporter ATP-binding protein [K02031]
  BcanWSM471_13650: ABC transporter ATP-binding protein [K02031]
  BcanWSM471_13670: ABC transporter ATP-binding protein [K02031]
  BcanWSM471_15445: ABC transporter ATP-binding protein [K02031]
  BcanWSM471_15690: ABC transporter ATP-binding protein [K02031]
  BcanWSM471_15710: ABC transporter ATP-binding protein [K02031]
  BcanWSM471_15950: ABC transporter ATP-binding protein [K02031]
  BcanWSM471_20525: ABC transporter ATP-binding protein [K02031]
  BcanWSM471_21855: ABC transporter ATP-binding protein [K02031]
  BcanWSM471_24770: ABC transporter ATP-binding protein [K02031]
  BcanWSM471_29595: ABC transporter ATP-binding protein [K02031]
  BcanWSM471_34280: ABC transporter ATP-binding protein [K02031]
  BcanWSM471_35630: ABC transporter ATP-binding protein [K02031]
  BcanWSM471_35880: ABC transporter ATP-binding protein [K02031]
  BcanWSM471_05365: ABC transporter ATP-binding protein [K02032]
  BcanWSM471_08415: ATP-binding cassette domain-containing protein [K02032]
  BcanWSM471_08580: ATP-binding cassette domain-containing protein [K02032]
  BcanWSM471_13645: dipeptide ABC transporter ATP-binding protein [K02032]
  BcanWSM471_13665: ATP-binding cassette domain-containing protein [K02032]
  BcanWSM471_15450: ATP-binding cassette domain-containing protein [K02032]
  BcanWSM471_15715: ATP-binding cassette domain-containing protein [K02032]
  BcanWSM471_15945: ABC transporter ATP-binding protein [K02032]
  BcanWSM471_20520: ATP-binding cassette domain-containing protein [K02032]
  BcanWSM471_21850: ATP-binding cassette domain-containing protein [K02032]
  BcanWSM471_34275: dipeptide ABC transporter ATP-binding protein [K02032]
  BcanWSM471_35885: dipeptide ABC transporter ATP-binding protein [K02032]
  yidC (BcanWSM471_03545): membrane protein insertase YidC [K03217]
  secE (BcanWSM471_23995): preprotein translocase subunit SecE [K03073]
  secG (BcanWSM471_21485): preprotein translocase subunit SecG [K03075]
  secY (BcanWSM471_23810): preprotein translocase subunit SecY [K03076]
  yajC (BcanWSM471_21210): preprotein translocase subunit YajC [K03210]
  secA (BcanWSM471_02890): preprotein translocase subunit SecA [K03070; EC 7.4.2.8]
  ftsY (BcanWSM471_01960): signal recognition particle-docking protein FtsY [K03110]
  secB (BcanWSM471_01170): protein-export chaperone SecB [K03071]
  ffh (BcanWSM471_01920): signal recognition particle protein [K03106; EC 3.6.5.4]
  BcanWSM471_15255: Crp/Fnr family transcriptional regulator [K10914]
  BcanWSM471_31905: Crp/Fnr family transcriptional regulator [K10914]
  BcanWSM471_34795: cyclic nucleotide-binding domain-containing protein [K10914]
  BcanWSM471_36440: cyclic nucleotide-binding domain-containing protein [K10914]
